Phenylalanine, tyrosine and tryptophan biosynthesis in unclassified Ruminococcaceae (metagenomic species pangenome msp_1267)
Subsystem of Gut microbiome atlas model msp_1267, a genome-scale metabolic model of unclassified Ruminococcaceae (metagenomic species pangenome msp_1267). It holds 13 reactions.
The model file names no subsystems; reactions are grouped by the subsystem or pathway that their identifiers have in BiGG, VMH, KEGG or MetaCyc, so a group may be only a fragment of its pathway.

reaction | equation | compartment | EC | gene rule | PMID
rxn00490: L-Arogenate hydro-lyase (decarboxylating) | H+ + Pretyrosine => H2O + CO2 + L-Phenylalanine | cytosol | 4.2.1.51, 4.2.1.91 | - | -
rxn01332: Phosphoenolpyruvate:D-erythrose-4-phosphate | H2O + Phosphoenolpyruvate + D-Erythrose4-phosphate => Phosphate + H+ + DAHP | cytosol | 2.5.1.54, 4.1.2.15 | - | -
rxn02212: 2-Dehydro-3-deoxy-D-arabino-heptonate 7-phosphate phosphate-lyase | DAHP => Phosphate + H+ + 5-Dehydroquinate | cytosol | 4.2.3.4, 4.6.1.3 | - | -
rxn02213: 3-Dehydroquinate hydro-lyase | 5-Dehydroquinate => H2O + 3-Dehydroshikimate | cytosol | 4.2.1.10 | - | -
rxn01740: Shikimate:NADP+ 5-oxidoreductase | NADP + Shikimate <=> NADPH + H+ + 3-Dehydroshikimate | cytosol | 1.1.1.25, 1.1.1.282 | - | -
rxn01739: ATP:shikimate 3-phosphotransferase | ATP + Shikimate => ADP + 3-phosphoshikimate | cytosol | 2.7.1.71 | - | -
rxn02476: Phosphoenolpyruvate:3-phosphoshikimate | Phosphoenolpyruvate + 3-phosphoshikimate <=> Phosphate + H+ + 5-O--1-Carboxyvinyl-3-phosphoshikimate | cytosol | 2.5.1.19 | - | -
rxn01255: 5-O-(1-Carboxyvinyl)-3-phosphoshikimate phosphate-lyase | 5-O--1-Carboxyvinyl-3-phosphoshikimate => Phosphate + H+ + Chorismate | cytosol | 4.2.3.5 | - | -
rxn00726: Chorismate pyruvate-lyase (amino-accepting) | NH3 + Chorismate => H2O + Pyruvate + H+ + Anthranilate | cytosol | 4.1.3.27 | - | -
rxn00727: Chorismate pyruvate-lyase (amino-accepting) | L-Glutamine + Chorismate => Pyruvate + L-Glutamate + H+ + Anthranilate | cytosol | 4.1.3.27 | - | -
rxn01256: Chorismate pyruvatemutase | Chorismate => Prephenate | cytosol | 5.4.99.5 | - | -
rxn01000: Prephenate hydro-lyase (decarboxylating) | H+ + Prephenate => H2O + CO2 + Phenylpyruvate | cytosol | 4.2.1.51, 4.2.1.91 | - | -
rxn01268: Prephenate:NAD+ oxidoreductase(decarboxylating) | NAD + Prephenate => NADH + CO2 + p-hydroxyphenylpyruvate | cytosol | 1.3.1.12, 1.3.1.43, 1.3.1.52 | - | -